Gut microbiome atlas model msp_0788: D-Glutamine and D-glutamate metabolism
Organism: unclassified Rhodospirillaceae (metagenomic species pangenome msp_0788)
3 reactions.
The model file names no subsystems; reactions are grouped by the subsystem or pathway that their identifiers have in BiGG, VMH, KEGG or MetaCyc, so a group may be only a fragment of its pathway.

- L-Glutamate ⇌ D-Glutamate in the cytosol. L-Glutamate racemase (EC 5.1.1.3), no gene assigned.
- ATP + D-Glutamate + UDP-N-acetylmuramoyl-L-alanine → ADP + Phosphate + H+ + UDP-N-acetylmuramoyl-L-alanyl-D-glutamate in the cytosol. UDP-N-acetylmuramoyl-L-alanine:D-glutamate ligase(ADP-forming) (EC 6.3.2.9), no gene assigned.
- ATP + L-Alanine + UDP-MurNAc → ADP + Phosphate + H+ + UDP-N-acetylmuramoyl-L-alanine in the cytosol. UDP-N-acetylmuramate:L-alanine ligase (ADP-forming) (EC 6.3.2.8), no gene assigned.